Putative Transporters in Mycobacterium saskatchewanense DSM 44616
Subsystem of EMBL GEMs Mycobacterium saskatchewanense DSM 44616, a genome-scale metabolic model of Mycobacterium saskatchewanense DSM 44616. It holds 4 reactions and 1 gene.
The model file names no subsystems; reactions are grouped by the subsystem or pathway that their identifiers have in BiGG, VMH, KEGG or MetaCyc, so a group may be only a fragment of its pathway.

- Cyanate [extracellular space] + H+ [extracellular space] -> Cyanate [cytosol] + H+ [cytosol]. Cyanate transport via proton symport, no gene assigned.
- D-Glucarate [extracellular space] + H+ [extracellular space] <-> D-Glucarate [cytosol] + H+ [cytosol]. D-glucarate transport via proton symport, reversible, no gene assigned.
- 3-hydroxycinnamic acid [extracellular space] + H+ [extracellular space] <-> 3-hydroxycinnamic acid [cytosol] + H+ [cytosol]. 3-hydroxycinnamic acid transport via proton symport, reversible, encoded by WP_085257268.1.
- 3-(3-hydroxy-phenyl)propionate [extracellular space] + H+ [extracellular space] <-> 3-(3-hydroxy-phenyl)propionate [cytosol] + H+ [cytosol]. 3-(3-hydroxyphenyl)propionate transport via proton symport, reversible, encoded by WP_085257268.1.